# Steroid biosynthesis - Dermacentor silvarum
KEGG pathway dsv00100
Organism: Dermacentor silvarum (Eukaryotes > Animals > other Arthropods > Chelicerates)
Derived from the reference map by orthology, which does not show that the pathway is active here.
Class: Metabolism > Lipid metabolism

Reactions:
* 5-Dehydroavenasterol <=> Isofucosterol (R07487, EC 1.3.1.21). Catalysed by 7-dehydrocholesterol reductase: 119461006, 119461010, 119462124, 119462125, 119465009, 119465134.
* 5-Dehydroepisterol <=> 24-Methylenecholesterol (R07492, EC 1.3.1.21). Catalysed by 7-dehydrocholesterol reductase: 119461006, 119461010, 119462124, 119462125, 119465009, 119465134.
* 4,4-Dimethyl-5alpha-cholesta-8,14,24-trien-3beta-ol => 14-Demethyllanosterol. 14-Demethyllanosterol + NADP+ <=> 4,4-Dimethyl-5alpha-cholesta-8,14,24-trien-3beta-ol + NADPH + H+ (R05639, EC 1.3.1.70). Catalysed by Delta14-sterol reductase (lamin-B receptor): 119458001.
* 7-Dehydrocholesterol => Cholesterol. Cholesterol + NAD+ <=> 7-Dehydrocholesterol + NADH + H+ (R01451, EC 1.3.1.21). Catalysed by 7-dehydrocholesterol reductase: 119461006, 119461010, 119462124, 119462125, 119465009, 119465134.
* 7-Dehydrocholesterol => Cholesterol. Cholesterol + NADP+ <=> 7-Dehydrocholesterol + NADPH + H+ (R01456, EC 1.3.1.21). Catalysed by 7-dehydrocholesterol reductase: 119461006, 119461010, 119462124, 119462125, 119465009, 119465134.
* Vitamin D3 => Calcidiol. Calcidiol + [Oxidized NADPH---hemoprotein reductase] + H2O <=> Vitamin D3 + [Reduced NADPH---hemoprotein reductase] + Oxygen (R03611, EC 1.14.14.24). Catalysed by vitamin D 25-hydroxylase: 119459200.
* Cholesterol <=> Cholesterol ester. Acyl-CoA + Cholesterol <=> CoA + Cholesterol ester (R01461, EC 2.3.1.26). Catalysed by sterol O-acyltransferase: 119434536, 119436658.
* Cholesterol ester => Cholesterol. Cholesterol ester + H2O <=> Cholesterol + Fatty acid (R01462, EC 3.1.1.13). Catalysed by lysosomal acid lipase/cholesteryl ester hydrolase: 119433030, 119441593, 119445197, 119446606, 119446607, 119446616, 119461207, 119462259, 119462324, 119463504, 119463508, 119463509, 119463517, 119463730, 119463731, 119463757, 119463894, 119464074, 119464075, 119464169, 119464187.
